A KEGG organism pathway
Organism: Sphingosinithalassobacter sp. LHW66-3 (Prokaryotes > Bacteria > Alphaproteobacteria > Sphingosinithalassobacter)
The steps and any description are KEGG's general ones. This genome's genes are matched to them by orthology.
Only part of this genome's gene assignments is listed here.

Genes:
* glnA (ACQ450_14685): glutamine synthetase [K01915; EC 6.3.1.2]
* motA (ACQ450_10855): chemotaxis protein MotA [K02556]
* rpoN (ACQ450_12160): RNA polymerase sigma-54 factor [K03092]

The pathway described above: Two-component system - Sphingosinithalassobacter sp. LHW66-3
KEGG pathway splw02020
Class: Environmental Information Processing > Signal transduction

Two-component signal transduction systems enable bacteria to sense, respond, and adapt to changes in their environment or in their intracellular state. Each two-component system consists of a sensor protein-histidine kinase (HK) and a response regulator (RR). In the prototypical two-component pathway, the sensor HK phosphorylates its own conserved His residue in response to a signal(s) in the environment. Subsequently, the phosphoryl group of HK is transferred onto a specific Asp residue on the RR. The activated RR can then effect changes in cellular physiology, often by regulating gene expression. Two-component pathways thus often enable cells to sense and respond to stimuli by inducing changes in transcription.
